Organism: Lachnotalea glycerini. Proteins placed by automatic annotation (unreviewed entries).

Member: fructose-bisphosphatase (EC 3.1.3.11). Genes: fbp (CG710_009245, A0A255I5F8)
  beta-D-fructose 1,6-bisphosphate + H2O = beta-D-fructose 6-phosphate + phosphate [RHEA:11064]
Member: glucose-6-phosphate isomerase (EC 5.3.1.9). Genes: pgi (CG710_010640, A0A255I299)
  alpha-D-glucose 6-phosphate = beta-D-fructose 6-phosphate [RHEA:11816]
Member: triose-phosphate isomerase (EC 5.3.1.1). Genes: tpiA (CG710_000070, A0A318F2A1)
  D-glyceraldehyde 3-phosphate = dihydroxyacetone phosphate [RHEA:18585]
Member: phosphoenolpyruvate carboxykinase (ATP) (EC 4.1.1.49). Genes: CG710_013430 (A0A255ICF4)
  oxaloacetate + ATP = phosphoenolpyruvate + ADP + CO2 [RHEA:18617]
Member: L-serine ammonia-lyase (EC 4.3.1.17). Genes: sdaAB (CG710_019480, A0A255IK17), sdaAB (CG710_002705, A0A371JJE6)
  L-serine = pyruvate + NH4(+) [RHEA:19169]

Pathway: gluconeogenesis (carbohydrate biosynthesis) in Lachnotalea glycerini.
